# Prg2
Organism: Mus musculus (translated from human by orthology)
Evidence: text mining, prediction, high-throughput screens or automatic expansion of pathway diagrams; not curated as such by hand
Identifier: Q61878
Protein name: Bone marrow proteoglycan

Text-mined or predicted regulation:
Cebpb (CCAAT/enhancer-binding protein beta) induces transcription of Prg2 [ExTRI, RegNetwork, TRED, DoRothEA confidence D; PMID 10438731]
Gfi1 induces transcription of Prg2 [ExTRI; PMID 22552881]
Transcription factors without a cited paper, each regulates transcription of Prg2: Ctcf [PAZAR, DoRothEA confidence D]; Nfic [RegNetwork, TRED, DoRothEA confidence D]; Sox2 [HOCOMOCO, PAZAR, DoRothEA confidence C]